L-methionine biosynthesis via de novo pathway in Octadecabacter arcticus 238

Class: Amino-acid biosynthesis. Proteins placed by automatic annotation (unreviewed entries).

Sub-pathway: L-homoserine from L-aspartate
Step 1 of 3: aspartate kinase (EC 2.7.2.4). Genes: lysC (OA238_c31550, M9RLU2)
  L-aspartate + ATP = 4-phospho-L-aspartate + ADP [RHEA:23776]
Step 2 of 3: aspartate-semialdehyde dehydrogenase (EC 1.2.1.11). Genes: asd (OA238_c01040, M9RCQ3)
  L-aspartate 4-semialdehyde + phosphate + NADP(+) = 4-phospho-L-aspartate + NADPH + H(+) [RHEA:24284]

Sub-pathway: O-acetyl-L-homoserine from L-homoserine
Step 1 of 1: homoserine O-acetyltransferase (EC 2.3.1.31). Genes: metA (OA238_c18940, M9RHF9)
  L-homoserine + acetyl-CoA = O-acetyl-L-homoserine + CoA [RHEA:13701]

Not placed at a step:
Other members. Genes: hom (OA238_c05680, M9RDV6)
